One subsystem of AGORA2 Lactobacillus ruminis ERR2221165, a genome-scale metabolic model of Lactobacillus ruminis ERR2221165, version 2.01: 3 reactions and 7 genes.
Reactions are grouped by the subsystem they have in other AGORA2 strains.

1. prephenate dehydrogenase, EC 1.3.1.12
   NAD+ + Prephenate -> 3-(4-hydroxyphenyl)pyruvate + CO2 + NADH  (cytoplasm)
   Genes: ERR2221165.contigs.RAST.CDS.1129

2. Tyrosine Transaminase, EC 2.6.1.1, 2.6.1.5, 2.6.1.57, 2.6.1.9
   2-Oxoglutarate + L-tyrosine <-> 3-(4-hydroxyphenyl)pyruvate + L-glutamate  (cytoplasm)
   Genes: ERR2221165.contigs.RAST.CDS.2146 or ERR2221165.contigs.RAST.CDS.2118 or ERR2221165.contigs.RAST.CDS.422 or ERR2221165.contigs.RAST.CDS.1457 or ((ERR2221165.contigs.RAST.CDS.936 or ERR2221165.contigs.RAST.CDS.1777) and ERR2221165.contigs.RAST.CDS.1777)

3. PrephenateNADP+ oxidoreductase(decarboxylating), EC 1.3.1.13
   NADP+ + Prephenate -> 3-(4-hydroxyphenyl)pyruvate + CO2 + NADPH  (cytoplasm)
   Genes: ERR2221165.contigs.RAST.CDS.1129

Genes: ERR2221165.contigs.RAST.CDS.1129, ERR2221165.contigs.RAST.CDS.2146, ERR2221165.contigs.RAST.CDS.2118, ERR2221165.contigs.RAST.CDS.422, ERR2221165.contigs.RAST.CDS.1457, ERR2221165.contigs.RAST.CDS.936, ERR2221165.contigs.RAST.CDS.1777

Subsystem: Tyrosine metabolism